# Predicted complex SATB1-SATB2-TRIM47
Organism: Homo sapiens
Complex Portal accession: CPX-19347

Components:
SATB1 (DNA-binding protein SATB1, UniProt Q01826)
TRIM47 (E3 ubiquitin-protein ligase TRIM47, UniProt Q96LD4)
SATB2 (DNA-binding protein SATB2, UniProt Q9UPW6)

hu.MAP: huMAP3_05380.1
Evidence: machine learning method evidence used in automatic assertion (ECO:0008004)